7-cyano-7-deazaguanine biosynthesis in Marinomonas balearica

Class: Purine metabolism. Proteins placed by automatic annotation (unreviewed entries).

Member: 7-carboxy-7-deazaguanine synthase (EC 4.3.99.3). Genes: queE (DFP79_1029, A0A4R6MGS7)
  6-carboxy-5,6,7,8-tetrahydropterin + H(+) = 7-carboxy-7-carbaguanine + NH4(+) [RHEA:27974]
Member: 7-cyano-7-deazaguanine synthase (EC 6.3.4.20). Genes: queC (DFP79_1030, A0A4R6ME23)
  7-carboxy-7-carbaguanine + NH4(+) + 2 ATP = 7-cyano-7-carbaguanine + 2 AMP + 2 diphosphate + 2 H(+) [RHEA:27982]
Other members. Genes: DFP79_0947 (A0A4R6MEQ7)
